# mRNA surveillance pathway - Sciurus carolinensis (gray squirrel)
KEGG pathway ncar03015
Organism: Sciurus carolinensis (gray squirrel) (Eukaryotes > Animals > Mammals > Rodents)
The steps and any description are KEGG's general ones. This genome's genes are matched to them by orthology.
Class: Genetic Information Processing > Translation

The mRNA surveillance pathway is a quality control mechanism that detects and degrades abnormal mRNAs. These pathways include nonsense-mediated mRNA decay (NMD), nonstop mRNA decay (NSD), and no-go decay (NGD). NMD is a mechanism that eliminates mRNAs containing premature translation-termination codons (PTCs). In vertebrates, PTCs trigger efficient NMD when located upstream of an exon junction complex (EJC). Upf3, together with Upf1 and Upf2, may signal the presence of the PTC to the 5'end of the transcript, resulting in decapping and rapid exonucleolytic digestion of the mRNA. In the NSD pathway, which targets mRNAs lacking termination codons, the ribosome is believed to translate through the 3' untranslated region and stall at the end of the poly(A) tail. NSD involves an eRF3-like protein, Ski7p, which is hypothesized to bind the empty A site of the ribosome and recruit the exosome to degrade the mRNA from the 3' end. NGD targets mRNAs with stalls in translation elongation for endonucleolytic cleavage in a process involving the Dom34 and Hbs1 proteins.

## Interactions and regulation (reference wiring, genes placed by orthology)
Key: -> activation, -| inhibition, => induced expression, =| repressed expression, --- binding, -+- dissociation, ..> indirect effect, -/- lost interaction, ... state change.
Ncbp1 --- Ncbp2; Upf1
Nudt21 --- Cpsf7/Cpsf6/124983220 [CPSF6_7]
Clp1/124993459 [CLP1] --- Pcf11
the complex of Fip1l1 + Cpsf3 + Cpsf2 + Cpsf1 + Cpsf4 --- the complex of Wdr33 + Wdr82 + Ppp1ca/Ppp1cb/Ppp1cc + Ssu72/124971716 [SSU72]/124972656 [SSU72]
Nxf1 group (Nxf1, Nxf3, 124971571 [NXF], 124971577 [NXF], 124972280 [NXF], 124972282 [NXF]) --- Nxt2/Nxt1
Sympk --- the complex of Cstf1 + Cstf2/Cstf2t + Cstf3
Dazap1/Msi1/124979001 [MSI] --- Pabpc5 group (Pabpc5, Pabpc1l, Pabpc1, Pabpc4, Pabpc4l, 124972049 [PABPC], 124972101 [PABPC], 124973908 [PABPC])
Etf1/124970419 [ETF1] --- the complex of Upf1 + Upf3b/Upf3a
the complex of Upf1 + Upf3b/Upf3a --- Gspt1/Gspt2
Gspt1/Gspt2 --- Pabpc5 group
Smg1 --- Ppp2cb group (Ppp2cb, Ppp2ca, Ppp2r1b, Ppp2r1a, Ppp2r2a, Ppp2r2d, Ppp2r2b, Ppp2r2c, Ppp2r3b, Ppp2r3c, Ppp2r3a, Ppp2r5b, Ppp2r5a, Ppp2r5e, Ppp2r5c, Ppp2r5d, 124962449 [PPP2R3], 124973978 [PPP2R5]); Smg7
Smg1 -> Upf1 (phosphorylation, binding/association)
Smg7 --- Smg5/124979223 [SMG5]; Upf1
Smg5/124979223 [SMG5] --- Upf1
Ppp2cb group --- Smg5/124979223 [SMG5]; Smg6
Smg6 --- Upf1
Hbs1l --- Pelo

## Genes
Ppp2r1b (124958287): serine/threonine-protein phosphatase 2A 65 kDa regulatory subunit A beta isoform isoform X1 [K03456]
Ppp2r5b (124958310): serine/threonine-protein phosphatase 2A 56 kDa regulatory subunit beta isoform [K11584]
Nxf1 (124958414): nuclear RNA export factor [K14284]
Cpsf7 (124958510): cleavage and polyadenylation specificity factor subunit 6/7 [K14398]
Cstf3 (124958539): cleavage stimulation factor subunit 3 [K14408]
Pcf11 (124958544): pre-mRNA cleavage complex 2 protein Pcf11 isoform X1 [K14400]
Clp1 (124959323): polyribonucleotide 5'-hydroxyl-kinase Clp1 [K14399; EC 2.7.1.78]
Ppp1ca (124960013): serine/threonine-protein phosphatase PP1-alpha catalytic subunit [K06269; EC 3.1.3.16]
Ppp2r5a (124961576): serine/threonine-protein phosphatase 2A 56 kDa regulatory subunit alpha isoform [K11584]
Smg7 (124961614): protein SMG7 [K14409]
124962449: serine/threonine-protein phosphatase 2A regulatory subunit B'' subunit gamma-like [K11583]
Ppp1cb (124963007): serine/threonine-protein phosphatase PP1-beta catalytic subunit [K06269; EC 3.1.3.16]
Papolg (124963401): poly(A) polymerase gamma isoform X1 [K14376; EC 2.7.7.19]
Cpsf3 (124963679): cleavage and polyadenylation specificity factor subunit 3 isoform X1 [K14403; EC 3.1.27.-]
Ncbp1 (124964306): nuclear cap-binding protein subunit 1 [K12882]
124964673: histone deacetylase complex subunit SAP18-like [K14324]
Gle1 (124964918): nucleoporin GLE1 [K18723]
Rnmt (124965300): mRNA cap guanine-N7 methyltransferase [K00565; EC 2.1.1.56]
124966472: ATP-dependent RNA helicase DDX19B isoform X1 [K18655; EC 5.6.2.7]
124966473: ATP-dependent RNA helicase DDX19A isoform X1 [K18655; EC 5.6.2.7]
Sympk (124966888): symplekin [K06100]
Nudt21 (124966990): cleavage and polyadenylation specificity factor subunit 5 [K14397]
Ppp2r1a (124967003): serine/threonine-protein phosphatase 2A 65 kDa regulatory subunit A alpha isoform [K03456]
Pabpn1l (124967123): polyadenylate-binding protein 2 [K14396]
Dazap1 (124967867): RNA-binding protein Musashi [K14411]
Upf1 (124969609): regulator of nonsense transcripts 1 isoform X1 [K14326; EC 5.6.2.5, 5.6.2.3]
Smg1 (124969845): serine/threonine-protein kinase SMG1 isoform X1 [K08873; EC 2.7.11.1]
Cpsf4 (124970005): cleavage and polyadenylation specificity factor subunit 4 isoform X1 [K14404]
Fus (124970068): RNA-binding protein FUS [K13098]
Gspt1 (124970416): peptide chain release factor subunit 3 [K03267]
124970419: peptide chain release factor subunit 1 [K03265]
Papolb (124970429): poly(A) polymerase beta [K14376; EC 2.7.7.19]
Rnps1 (124970743): RNA-binding protein with serine-rich domain 1 [K14325]
124971571: nuclear RNA export factor [K14284]
124971577: nuclear RNA export factor [K14284]
Nxf3 (124971583): nuclear RNA export factor [K14284]
Nxt2 (124971600): NTF2-related export protein 1/2 [K14285]
124971716: RNA polymerase II subunit A C-terminal domain phosphatase SSU72-like [K15544; EC 3.1.3.16]
Pabpc5 (124971933): polyadenylate-binding protein [K13126]
124972049: polyadenylate-binding protein [K13126]
Gspt2 (124972050): peptide chain release factor subunit 3 [K03267]
124972101: polyadenylate-binding protein [K13126]
Cstf2 (124972124): cleavage stimulation factor subunit 2 [K14407]
124972280: nuclear RNA export factor [K14284]
124972282: nuclear RNA export factor [K14284]
Upf3b (124972585): regulator of nonsense transcripts 3 [K14328]
124972656: RNA polymerase II subunit A C-terminal domain phosphatase SSU72-like [K15544; EC 3.1.3.16]
124973908: polyadenylate-binding protein [K13126]
124973978: LOW QUALITY PROTEIN: serine/threonine-protein phosphatase 2A 56 kDa regulatory subunit delta isoform-like [K11584]
Ppp2r3b (124975681): serine/threonine-protein phosphatase 2A regulatory subunit B'' subunit beta isoform X1 [K11583]
Cstf1 (124976003): cleavage stimulation factor subunit 1 [K14406]
Acin1 (124976053): apoptotic chromatin condensation inducer in the nucleus [K12875]
Ppp2r5e (124976126): serine/threonine-protein phosphatase 2A 56 kDa regulatory subunit epsilon isoform isoform X1 [K11584]
Ppp2r5c (124976854): serine/threonine-protein phosphatase 2A 56 kDa regulatory subunit gamma isoform isoform X1 [K11584]
Nxt1 (124977508): NTF2-related export protein 1/2 [K14285]
Cpsf2 (124977587): cleavage and polyadenylation specificity factor subunit 2 [K14402]
Ppp2r3c (124977718): serine/threonine-protein phosphatase 2A regulatory subunit B'' subunit gamma isoform X1 [K11583]
Pabpn1 (124978093): polyadenylate-binding protein 2 [K14396]
Pnn (124978120): pinin [K13114]
Papola (124978190): poly(A) polymerase alpha isoform X1 [K14376; EC 2.7.7.19]
Pabpc1l (124978257): polyadenylate-binding protein [K13126]
124979001: RNA-binding protein Musashi [K14411]
Casc3 (124979069): protein CASC3 [K14323]
Rbm8a (124979191): RNA-binding protein 8A [K12876]
124979223: protein SMG5 [K11125]
124979330: polyadenylate-binding protein 2 [K14396]
Eif4a3 (124979677): eukaryotic initiation factor 4A-III [K13025; EC 5.6.2.7]
Alyref (124979691): THO complex subunit 4 [K12881]
Wdr33 (124980019): polyadenylation factor subunit 2 [K15542]
Ssu72 (124981185): RNA polymerase II subunit A C-terminal domain phosphatase SSU72 [K15544; EC 3.1.3.16]
Smg6 (124981269): protein SMG6 [K11124; EC 3.1.-.-]
Magohb (124981909): protein mago nashi [K12877]
Pym1 (124982041): partner of Y14 and mago [K14294]
Ppp2r2a (124982397): serine/threonine-protein phosphatase 2A 55 kDa regulatory subunit B alpha isoform isoform X1 [K04354]
Cpsf6 (124982455): cleavage and polyadenylation specificity factor subunit 6/7 [K14398]
124983068: RNA-binding protein 8A [K12876]
124983220: cleavage and polyadenylation specificity factor subunit 6/7 [K14398]
Ppp2cb (124983945): serine/threonine-protein phosphatase 2A catalytic subunit beta isoform [K04382; EC 3.1.3.16]
Sap18 (124984535): histone deacetylase complex subunit SAP18 isoform X1 [K14324]
Cstf2t (124984631): cleavage stimulation factor subunit 2 [K14407]
Pabpc1 (124984735): polyadenylate-binding protein [K13126]
Ppp2r2d (124984746): serine/threonine-protein phosphatase 2A 55 kDa regulatory subunit B delta isoform isoform X1 [K04354]
Upf3a (124985207): regulator of nonsense transcripts 3 [K14328]
Srrm1 (124985278): serine/arginine repetitive matrix protein 1 [K13171]
Cpsf1 (124985742): cleavage and polyadenylation specificity factor subunit 1 isoform X1 [K14401]
Pelo (124986497): protein pelota [K06965]
Ppp2r2b (124986762): serine/threonine-protein phosphatase 2A 55 kDa regulatory subunit B beta isoform isoform X1 [K04354]
Etf1 (124986824): peptide chain release factor subunit 1 [K03265]
Ppp2ca (124987135): serine/threonine-protein phosphatase 2A catalytic subunit alpha isoform [K04382; EC 3.1.3.16]
Ddx39b (124988113): spliceosome RNA helicase DDX39B [K12812; EC 5.6.2.7]
Rngtt (124988525): mRNA-capping enzyme [K13917; EC 2.7.7.50, 3.6.1.74]
Hbs1l (124988528): elongation factor 1 alpha-like protein [K14416]
Ppp2r5d (124988657): serine/threonine-protein phosphatase 2A 56 kDa regulatory subunit delta isoform isoform X1 [K11584]
Magoh (124989676): protein mago nashi [K12877]
Msi1 (124990953): RNA-binding protein Musashi [K14411]
Smg5 (124991025): protein SMG5 [K11125]
Pabpc4 (124991369): polyadenylate-binding protein [K13126]
Ppp1cc (124991738): serine/threonine-protein phosphatase PP1-gamma catalytic subunit [K06269; EC 3.1.3.16]
Tardbp (124991957): TAR DNA-binding protein 43 [K23600]
Ncbp2 (124992715): nuclear cap-binding protein subunit 2 [K12883]
Wdr82 (124992945): WD repeat-containing protein 82 [K14962]
Ppp2r3a (124993238): serine/threonine-protein phosphatase 2A regulatory subunit B'' subunit alpha isoform X1 [K11583]
124993459: polyribonucleotide 5'-hydroxyl-kinase Clp1-like isoform X1 [K14399; EC 2.7.1.78]
Pabpc4l (124994034): polyadenylate-binding protein [K13126]
Ppp2r2c (124994837): serine/threonine-protein phosphatase 2A 55 kDa regulatory subunit B gamma isoform isoform X1 [K04354]
Fip1l1 (124995026): pre-mRNA 3'-end-processing factor FIP1 [K14405]

## Related pathways
Nucleocytoplasmic transport; RNA degradation; Spliceosome
